# Map3k2
Organism: Mus musculus (translated from human by orthology)
Modification: phosphorylation
Evidence: text mining, prediction, high-throughput screens or automatic expansion of pathway diagrams; not curated as such by hand; the effect may be indirect

Proteins and sites reported downstream:
1. Map2k5: Ser311 [NCI-PID, REACH; PMID 11073940, 25861671]; Thr315 [NCI-PID, REACH; PMID 11073940, 25861671]
2. Map2k7: Ser271 [REACH; PMID 11728826]; Thr275 [REACH; PMID 11728826]; Ser287 [REACH; PMID 11728826]; Thr291 [REACH; PMID 11728826]
3. Map3k2: Ser520 [RLIMS-P; PMID 23963453]